Glycogen biosynthesis in Devosia lucknowensis

Class: Glycan biosynthesis. Proteins placed by automatic annotation (unreviewed entries).

Member: glucose-1-phosphate adenylyltransferase (EC 2.7.7.27). Genes: glgC (SAMN06295905_1790, A0A1Y6FCE6)
  alpha-D-glucose 1-phosphate + ATP + H(+) = ADP-alpha-D-glucose + diphosphate [RHEA:12120]
Member: starch synthase (EC 2.4.1.21). Genes: glgA (SAMN06295905_1789, A0A1Y6F958)
  [(1->4)-alpha-D-glucosyl](n) + ADP-alpha-D-glucose = [(1->4)-alpha-D-glucosyl](n+1) + ADP + H(+) [RHEA:18189]
Other members. Genes: glgB (SAMN06295905_1791, A0A1Y6F5J0)
